Pseudoxanthomonas sp. SE1

Carbohydrate-active enzymes of this genome, by CAZy family (locus or protein name [GenBank protein]).
Taxonomy ID: 1664560
Lineage: cellular organisms; Bacteria; Pseudomonadati; Pseudomonadota; Gammaproteobacteria; Lysobacterales; Lysobacteraceae; Pseudoxanthomonas; unclassified Pseudoxanthomonas
Glycoside Hydrolases (GH) in 51 proteins; GlycosylTransferases (GT) in 47 proteins; Polysaccharide Lyases (PL) in 3 proteins; Carbohydrate Esterases (CE) in 8 proteins; Carbohydrate-Binding Modules (CBM) in 11 proteins

GH2
  OY559_17540 [WFC41564.1]
GH3
  OY559_17795 [WFC41605.1]
  OY559_05125 [WFC42902.1]
  OY559_09765 [WFC43902.1]
  OY559_15525 [WFC41190.1]
  OY559_11805 (BglX) [WFC40514.1]
  OY559_07565 (NagZ) [WFC43351.1]
GH5+CBM6
  OY559_16605 [WFC41386.1]
GH13
  OY559_07870 [WFC43406.1]
  OY559_07860 [WFC43880.1]
GH18
  OY559_00210 [WFC42004.1]
GH20
  OY559_01170 [WFC42183.1]
GH23
  OY559_02735 [WFC42459.1]
  OY559_04900 [WFC42862.1]
  OY559_01270 [WFC42200.1]
GH23+CBM50
  OY559_12780 [WFC40687.1]
  OY559_07135 [WFC43869.1]
GH30
  OY559_02300 [WFC43818.1]
  OY559_05115 [WFC42900.1]
GH31
  OY559_17820 [WFC41609.1]
GH35
  OY559_17825 [WFC41610.1]
GH43
  OY559_09775 [WFC43752.1]
  OY559_09790 [WFC43755.1]
GH43+CBM91
  OY559_09760 [WFC43750.1]
  OY559_17875 [WFC41619.1]
  OY559_02805 [WFC42473.1]
  OY559_17880 [WFC41620.1]
GH65
  OY559_18245 (PgmB) [WFC41687.1]
GH67
  OY559_09750 [WFC43900.1]
GH73
  OY559_11580 (FlgJ) [WFC40471.1]
GH74
  OY559_17835 [WFC41611.1]
GH92
  OY559_17530 [WFC41562.1]
  OY559_17545 [WFC41565.1]
  OY559_17520 [WFC43992.1]
GH94
  OY559_03840 [WFC42665.1]
GH95
  OY559_17815 [WFC44000.1]
GH97
  OY559_04835 [WFC42852.1]
GH103
  OY559_02515 (MltB) [WFC42420.1]
  OY559_19570 [WFC44020.1]
GH108
  OY559_06985 [WFC43249.1]
GH144
  OY559_11785 [WFC40510.1]
GH158
  OY559_16905 [WFC41444.1]
GH171
  OY559_09235 [WFC43660.1]
GH186
  OY559_02245 [WFC42374.1]
GHnc
  OY559_03380 [WFC42581.1]
  OY559_03345 [WFC42574.1]
  OY559_07320 (MltG) [WFC43305.1]
  OY559_02520 [WFC42421.1]
GT2
  OY559_17240 [WFC41508.1]
  OY559_02195 [WFC42364.1]
  OY559_02180 [WFC42361.1]
  OY559_02250 (MdoH) [WFC43816.1]
  OY559_13260 [WFC40776.1]
  OY559_04145 [WFC42723.1]
  OY559_02185 [WFC42362.1]
  OY559_03505 [WFC42604.1]
  OY559_03755 [WFC42650.1]
  OY559_02205 [WFC42366.1]
  OY559_10030 [WFC43905.1]
  OY559_13125 [WFC40750.1]
  OY559_18135 [WFC41668.1]
  OY559_01225 [WFC42193.1]
  OY559_08135 (PgaC) [WFC43452.1]
  OY559_13130 [WFC40751.1]
  OY559_10645 [WFC40305.1]
GT2+GT4
  OY559_03490 [WFC42601.1]
GT2+GTnc
  OY559_15475 [WFC41181.1]
GT4
  OY559_13145 [WFC40753.1]
  OY559_17255 [WFC41511.1]
  OY559_02575 [WFC42430.1]
  OY559_13180 [WFC40760.1]
  OY559_06400 [WFC43139.1]
  OY559_13215 [WFC40767.1]
GT9
  OY559_07180 [WFC43282.1]
GT20
  OY559_11000 (GgpS) [WFC40369.1]
GT28
  OY559_15855 (MurG) [WFC41249.1]
GT30
  OY559_02595 (WaaA) [WFC42434.1]
GT41
  OY559_14940 [WFC41082.1]
  OY559_04110 [WFC42717.1]
GT51
  OY559_11890 (PbpC) [WFC43936.1]
  OY559_15470 (MrcB) [WFC41180.1]
  OY559_16300 [WFC41329.1]
  OY559_04140 (MtgA) [WFC42722.1]
GT84+GH189+GH94
  OY559_17565 [WFC41569.1]
GT99
  OY559_03485 [WFC42600.1]
GT119
  OY559_02510 (RodA) [WFC42419.1]
  OY559_15860 (FtsW) [WFC41250.1]
GT121
  OY559_13160 [WFC40756.1]
  OY559_02580 [WFC42431.1]
GTnc
  OY559_03750 [WFC42649.1]
  OY559_02275 [WFC42378.1]
  OY559_02210 [WFC42367.1]
  OY559_03495 (fragment) [WFC42602.1]
PL1
  OY559_02835 [WFC42478.1]
PL10
  OY559_02810 (PelA) [WFC42474.1]
PLnc
  OY559_13270 [WFC40778.1]
CE1
  OY559_08570 [WFC43535.1]
CE4
  OY559_13140 [WFC40752.1]
CE4+GH153
  OY559_08140 (PgaB) (fragment) [WFC43453.1]
CE9
  OY559_01205 (NagA) [WFC42190.1]
CE11
  OY559_15825 (LpxC) [WFC41244.1]
CE12
  OY559_02785 [WFC42469.1]
CE20
  OY559_09755 [WFC43901.1]
  OY559_17830 [WFC44001.1]
CBM13
  OY559_05535 [WFC42976.1]
CBM50
  OY559_19590 [WFC41935.1]
  OY559_13720 [WFC40859.1]
  OY559_02155 [WFC42356.1]